Hexose metabolism in Secundilactobacillus silagei JCM 19001

Class: Carbohydrate metabolism. Proteins placed by automatic annotation (unreviewed entries).

Member: maltose epimerase (EC 5.1.3.21). Genes: galM_1 (IWT126_00376, A0A1Z5IFK3)
  alpha-maltose = beta-maltose [RHEA:21228]
